RNA polymerase - Arcanobacterium wilhelmae
KEGG pathway awl03020
Organism: Arcanobacterium wilhelmae (Prokaryotes > Bacteria > Actinomycetota > Arcanobacterium)
The steps and any description are KEGG's general ones. This genome's genes are matched to them by orthology.
Class: Genetic Information Processing > Transcription

Genes:
  P8A24_02335: DNA-directed RNA polymerase subunit beta [K03043; EC 2.7.7.6]
  rpoC (P8A24_02340): DNA-directed RNA polymerase subunit beta' [K03046; EC 2.7.7.6]
  P8A24_02510: DNA-directed RNA polymerase subunit alpha [K03040; EC 2.7.7.6]
  rpoZ (P8A24_04760): DNA-directed RNA polymerase subunit omega [K03060; EC 2.7.7.6]
